A KEGG organism pathway
Organism: Streptomyces griseoincarnatus (Prokaryotes > Bacteria > Actinomycetota > Streptomyces)
Genes are placed on KEGG's reference pathway by orthology. The organism may not use every step.

[Genes]
- UBV09_08525: anthranilate synthase component I [K01657; EC 4.1.3.27]
- UBV09_08905: 3-deoxy-7-phosphoheptulonate synthase class II [K01626; EC 2.5.1.54]
- UBV09_08910: anthranilate synthase family protein [K13063; EC 2.6.1.86]
- UBV09_25535: response regulator [K07667]
- UBV09_25820: response regulator [K07667]
- UBV09_18550: glutamate decarboxylase [K01580; EC 4.1.1.15]
- UBV09_08360: branched-chain amino acid ABC transporter substrate-binding protein [K01999]
- UBV09_14595: ABC transporter substrate-binding protein [K01999]
- UBV09_28425: substrate-binding domain-containing protein [K01999]
- UBV09_08365: branched-chain amino acid ABC transporter permease [K01997]
- UBV09_28410: branched-chain amino acid ABC transporter permease [K01997]
- UBV09_31860: branched-chain amino acid ABC transporter permease [K01997]
- UBV09_08370: branched-chain amino acid ABC transporter permease [K01998]
- UBV09_28405: branched-chain amino acid ABC transporter permease [K01998]
- UBV09_31865: branched-chain amino acid ABC transporter permease [K01998]
- UBV09_08375: ABC transporter ATP-binding protein [K01995]
- UBV09_28420: ABC transporter ATP-binding protein [K01995]
- UBV09_31855: ABC transporter ATP-binding protein [K01995]
- UBV09_08380: ABC transporter ATP-binding protein [K01996]
- UBV09_28415: ABC transporter ATP-binding protein [K01996]
- UBV09_31850: ABC transporter ATP-binding protein [K01996]
- UBV09_07705: polysaccharide lyase family 1 protein [K01728; EC 4.2.2.2]
- UBV09_09415: pectate lyase [K01728; EC 4.2.2.2]
- UBV09_10630: M4 family metallopeptidase [K20273]
- UBV09_02775: AMP-dependent synthetase/ligase [K01897; EC 6.2.1.3]
- UBV09_08980: AMP-dependent synthetase/ligase [K01897; EC 6.2.1.3]
- UBV09_11045: AMP-dependent synthetase/ligase [K01897; EC 6.2.1.3]
- UBV09_19400: AMP-dependent synthetase/ligase [K01897; EC 6.2.1.3]
- UBV09_28695: AMP-dependent synthetase/ligase [K01897; EC 6.2.1.3]
- UBV09_32210: AMP-dependent synthetase/ligase [K01897; EC 6.2.1.3]
- UBV09_18260: Crp/Fnr family transcriptional regulator [K10914]
- UBV09_20045: Crp/Fnr family transcriptional regulator [K10914]
- UBV09_25885: Crp/Fnr family transcriptional regulator [K10914]
- UBV09_03805: cellulase family glycosylhydrolase [K01218; EC 3.2.1.78]
- ribA (UBV09_29255): (GenBank) GTP cyclohydrolase II [K01497; EC 3.5.4.25]
- UBV09_22075: ABC transporter substrate-binding protein [K15580]
- UBV09_22080: ABC transporter permease [K15581]
- UBV09_22085: ABC transporter permease [K15582]
- UBV09_22090: ABC transporter ATP-binding protein [K15583]
- UBV09_22095: dipeptide ABC transporter ATP-binding protein [K10823]
- UBV09_04975: ABC transporter substrate-binding protein [K02035]
- UBV09_06530: ABC transporter substrate-binding protein [K02035]
- UBV09_22010: ABC transporter family substrate-binding protein [K02035]
- UBV09_22025: ABC transporter substrate-binding protein [K02035]
- UBV09_23860: ABC transporter substrate-binding protein [K02035]
- UBV09_26265: ABC transporter substrate-binding protein [K02035]
- UBV09_22030: ABC transporter permease [K02033]
- UBV09_23865: ABC transporter permease [K02033]
- UBV09_26270: ABC transporter permease [K02033]
- UBV09_22020: ABC transporter permease [K02034]
- UBV09_23870: ABC transporter permease [K02034]
- UBV09_26275: ABC transporter permease [K02034]
- UBV09_22035: ABC transporter ATP-binding protein [K02031]
- UBV09_23875: ABC transporter ATP-binding protein [K02031]
- UBV09_26280: ABC transporter ATP-binding protein [K02031]
- UBV09_22040: dipeptide ABC transporter ATP-binding protein [K02032]
- UBV09_23880: oligopeptide/dipeptide ABC transporter ATP-binding protein [K02032]
- UBV09_26285: ATP-binding cassette domain-containing protein [K02032]
- UBV09_12530: YidC/Oxa1 family membrane protein insertase [K03217]
- yidC (UBV09_16860): (GenBank) membrane protein insertase YidC [K03217]
- secD (UBV09_30135): (GenBank) protein translocase subunit SecD [K12257]
- secE (UBV09_19970): (GenBank) preprotein translocase subunit SecE [K03073]
- secG (UBV09_08030): (GenBank) preprotein translocase subunit SecG [K03075]
- secY (UBV09_20295): (GenBank) preprotein translocase subunit SecY [K03076]
- yajC (UBV09_05785): (GenBank) preprotein translocase subunit YajC [K03210]
- secA (UBV09_13220): (GenBank) preprotein translocase subunit SecA [K03070; EC 7.4.2.8]
- ftsY (UBV09_24415): (GenBank) signal recognition particle-docking protein FtsY [K03110]
- ffh (UBV09_24445): (GenBank) signal recognition particle protein [K03106; EC 3.6.5.4]
- UBV09_00505: phospholipase C, phosphocholine-specific [K01114; EC 3.1.4.3]

Name of this pathway: Quorum sensing - Streptomyces griseoincarnatus
KEGG pathway sgro02024
Class: Cellular Processes > Cellular community - prokaryotes
